A KEGG organism pathway
Organism: Polypterus senegalus (gray bichir) (Eukaryotes > Animals > Fishes > other Actinopterygii)
Projected from a reference pathway through KEGG orthologs, so not all of it need apply to this organism.

Reaction sequence 1 (genes listed for only part of it):
1) Pantothenate => D-4'-Phosphopantothenate. Reaction R03018. No gene is listed for this step.
2) D-4'-Phosphopantothenate => (R)-4'-Phosphopantothenoyl-L-cysteine. ATP + D-4'-Phosphopantothenate + L-Cysteine <=> AMP + Diphosphate + (R)-4'-Phosphopantothenoyl-L-cysteine (R04230, EC 6.3.2.51). Catalysed by phosphopantothenate---cysteine ligase (ATP): ppcs (120530965).
3) (R)-4'-Phosphopantothenoyl-L-cysteine => Pantetheine 4'-phosphate. (R)-4'-Phosphopantothenoyl-L-cysteine <=> Pantetheine 4'-phosphate + CO2 (R03269, EC 4.1.1.36). Catalysed by phosphopantothenoylcysteine decarboxylase: ppcdc (120541085).
4) Pantetheine 4'-phosphate <=> Dephospho-CoA. ATP + Pantetheine 4'-phosphate <=> Diphosphate + Dephospho-CoA (R03035, EC 2.7.7.3). Catalysed by phosphopantetheine adenylyltransferase / dephospho-CoA kinase: coasy (120517509).
5) Dephospho-CoA => CoA. ATP + Dephospho-CoA <=> ADP + CoA (R00130, EC 2.7.1.24). Catalysed by dephospho-CoA kinase: dcakd (120518182); phosphopantetheine adenylyltransferase / dephospho-CoA kinase: coasy.

Reaction sequence 2:
1) Uracil <=> 5,6-Dihydrouracil. 5,6-Dihydrouracil + NADP+ <=> Uracil + NADPH + H+ (R00978, EC 1.3.1.2). Catalysed by dihydropyrimidine dehydrogenase (NADP+): 120514913.
2) 5,6-Dihydrouracil => 3-Ureidopropionate. 5,6-Dihydrouracil + H2O <=> 3-Ureidopropionate (R02269, EC 3.5.2.2). Catalysed by dihydropyrimidinase: dpys (120515526).
3) 3-Ureidopropionate => beta-Alanine. 3-Ureidopropionate + H2O <=> beta-Alanine + CO2 + Ammonia (R00905, EC 3.5.1.6). Catalysed by beta-ureidopropionase: upb1 (120540938).
4) New starting compound: Thymine => (R)-5,6-Dihydrothymine. (R)-5,6-Dihydrothymine + NADP+ <=> Thymine + NADPH + H+ (R01415, EC 1.3.1.2). Catalysed by dihydropyrimidine dehydrogenase (NADP+): 120514913.
5) (R)-5,6-Dihydrothymine => (R)-3-Ureidoisobutyrate. (R)-5,6-Dihydrothymine + H2O <=> (R)-3-Ureidoisobutyrate (R03055, EC 3.5.2.2). Catalysed by dihydropyrimidinase: dpys.
6) (R)-3-Ureidoisobutyrate => (R)-3-Amino-2-methylpropanoate. (R)-3-Ureidoisobutyrate + H2O <=> (R)-3-Amino-2-methylpropanoate + CO2 + Ammonia (R04666, EC 3.5.1.6). Catalysed by beta-ureidopropionase: upb1.

Further reactions:
- L-Valine <=> 3-Methyl-2-oxobutanoic acid. L-Valine + 2-Oxoglutarate <=> 3-Methyl-2-oxobutanoic acid + L-Glutamate (R01214, EC 2.6.1.42). Catalysed by branched-chain amino acid aminotransferase: bcat1 (120534197), bcat2 (120541911).
- L-Aspartate => beta-Alanine. L-Aspartate <=> beta-Alanine + CO2 (R00489, EC 4.1.1.11). Catalysed by sulfinoalanine decarboxylase / aspartate 1-decarboxylase: 120515838, csad (120524905).
- 3-Aminopropanal => beta-Alanine. 3-Aminopropanal + NAD+ + H2O <=> beta-Alanine + NADH + H+ (R00904, EC 1.2.1.3). Catalysed by aldehyde dehydrogenase (NAD+): 120531570, 120531571, 120540983, aldh16a1 (120541881).
- Pantetheine 4'-phosphate <=> Dephospho-CoA. Dephospho-CoA + H2O <=> Pantetheine 4'-phosphate + AMP (R03036, EC 3.6.1.9). Catalysed by ectonucleotide pyrophosphatase/phosphodiesterase family member 1/3: 120515508, 120516230.
- CoA + Apo-[acyl-carrier protein] => Acyl-carrier protein + Adenosine 3',5'-bisphosphate. CoA + Apo-[acyl-carrier protein] <=> Adenosine 3',5'-bisphosphate + Acyl-carrier protein (R01625, EC 2.7.8.-). Catalysed by 4'-phosphopantetheinyl transferase: aasdhppt (120523162).

The pathway described above: Pantothenate and CoA biosynthesis - Polypterus senegalus (gray bichir)
KEGG pathway psex00770
Class: Metabolism > Metabolism of cofactors and vitamins

Modules complete in this genome:
- Pyrimidine degradation, uracil => beta-alanine, thymine => 3-aminoisobutanoate (M00046)
- Coenzyme A biosynthesis, pantothenate => CoA (M00120)
